L-cysteine biosynthesis in Halocynthiibacter styelae

Class: Amino-acid biosynthesis. Proteins placed by automatic annotation (unreviewed entries).

Sub-pathway: L-cysteine from L-serine
Step 1 of 2: serine O-acetyltransferase (EC 2.3.1.30). Genes: cysE (H1D41_10705, A0A8J7LWB0)
  L-serine + acetyl-CoA = O-acetyl-L-serine + CoA [RHEA:24560]
